Gluconeogenesis in Actinobacillus lignieresii

Class: Carbohydrate biosynthesis. Proteins placed by automatic annotation (unreviewed entries).

Member: glucose-6-phosphate isomerase (EC 5.3.1.9). Genes: pgi (NCTC4191_01245, A0A380TZP4)
  alpha-D-glucose 6-phosphate = beta-D-fructose 6-phosphate [RHEA:11816]
Member: triose-phosphate isomerase (EC 5.3.1.1). Genes: tpiA (NCTC4191_02138, A0A380U4D9)
  D-glyceraldehyde 3-phosphate = dihydroxyacetone phosphate [RHEA:18585]
Member: phosphoenolpyruvate carboxykinase (ATP) (EC 4.1.1.49). Genes: pckA (NCTC4191_00517, A0A380TUF8)
  oxaloacetate + ATP = phosphoenolpyruvate + ADP + CO2 [RHEA:18617]
